One subsystem of 2730922.3 (emmamglass/ProbioticsAndWomensHealth), a genome-scale metabolic model of Acinetobacter geminorum: 15 reactions and 12 genes.
The model file names no subsystems; reactions are grouped by the subsystem or pathway that their identifiers have in BiGG, VMH, KEGG or MetaCyc, so a group may be only a fragment of its pathway.
Gene identifiers with a prefix, such as alc:OTEC02_08815, appear to be sequence matches in KEGG and can belong to other species.

- Propanal + NAD + CoA <=> NADH + H+ + Propionyl-CoA in the cytosol. Propanal:Nad+ Oxidoreductase (Coa-Acylating) (EC 1.2.1.-, 1.2.1.87), encoded by alc:OTEC02_08815.
- Toluate + NADPH + O2 + H+ => 4-Methylcyclohexa-3,5-diene-1,2-cis-diol-1-carboxylic acid + NADP in the cytosol. rxn03603 (EC 1.14.12.-), encoded by buf:D8682_03280 or phn:PAEH1_10150 or acw:A0J50_11640 or acc:BDGL_000464 or alc:OTEC02_12985.
- NAD + 4-Methylcyclohexa-3,5-diene-1,2-cis-diol-1-carboxylic acid => 4-Methylcatechol + NADH + CO2 in the cytosol. Cis-1,2-Dihydroxy-4-Methylcyclohexa-3,5-Diene-1-Carboxylate:Nad+ Oxidoreductase (Decarboxylating) (EC 1.3.1.67), encoded by acc:BDGL_000463.
- 4-Methylcatechol + O2 => 2-Hydroxy-5-methyl-cis,cis-muconic semialdehyde + H+ in the cytosol. 4-Methylcatechol:oxygen 2,3-oxidoreductase(decyclizing) (EC 1.13.11.2), encoded by fam:OYT1_ch0909.
- H2O + 2-Hydroxy-5-methyl-cis,cis-muconic semialdehyde => 2-Hydroxy-cis-hex-2,4-dienoate + Formate + H+ in the cytosol. 2-Hydroxy-5-methyl-cis,cis-muconic-semialdehyde formylhydrolase (EC 3.7.1.9), encoded by alc:OTEC02_08830.
- NADP + 4-Methylcyclohexa-3,5-diene-1,2-cis-diol-1-carboxylic acid => NADPH + CO2 + 4-Methylcatechol in the cytosol. Cis-1,2-Dihydroxy-4-Methylcyclohexa-3,5-Diene-1-Carboxylate:Nadp+ Oxidoreductase (Decarboxylating) (EC 1.3.1.67), encoded by acc:BDGL_000463.
- o-Toluate + NADH + O2 + H+ => 1,2-Dihydroxy-6-methylcyclohexa-3,5-dienecarboxylate + NAD in the cytosol. rxn03728 (EC 1.14.12.-), encoded by buf:D8682_03280 or phn:PAEH1_10150 or acw:A0J50_11640 or acc:BDGL_000464 or alc:OTEC02_12985.
- 1,2-Dihydroxy-6-methylcyclohexa-3,5-dienecarboxylate + NAD => NADH + CO2 + 3-Methylcatechol in the cytosol. 1,2-Dihydroxy-6-Methylcyclohexa-3,5-Dienecarboxylate:Nad+ Oxidoreductase (Decarboxylating) (EC 1.3.1.68), encoded by acc:BDGL_000463.
- 3-Methylcatechol + O2 => 2-Hydroxy-6-oxo-hept-2,4-dienoate + H+ in the cytosol. 3-Methylcatechol:oxygen 2,3-oxidoreductase(decyclizing) (EC 1.13.11.2), encoded by fam:OYT1_ch0909.
- NADH + O2 + H+ + Toluate => 4-Methylcyclohexa-3,5-diene-1,2-cis-diol-1-carboxylic acid + NAD in the cytosol. benzoate 1,2-dioxygenase (EC 1.14.12.-), encoded by buf:D8682_03280 or phn:PAEH1_10150 or acw:A0J50_11640 or acc:BDGL_000464 or alc:OTEC02_12985.
- m-toluate + NADH + O2 + H+ => 1,2-Dihydroxy-3-methylcyclohexa-3,5-dienecarboxylate + NAD in the cytosol. benzoate 1,2-dioxygenase (EC 1.14.12.-), encoded by buf:D8682_03280 or phn:PAEH1_10150 or acw:A0J50_11640 or acc:BDGL_000464 or alc:OTEC02_12985.
- 1,2-Dihydroxy-3-methylcyclohexa-3,5-dienecarboxylate + NAD => NADH + CO2 + 3-Methylcatechol in the cytosol. 1,6-Dihydroxy-5-Methylcyclohexa-2,4-Dienecarboxylate:Nad+ Oxidoreductase (Decarboxylating) (EC 1.3.1.-), encoded by acc:BDGL_000463.
- 2,3-Dihydroxy-p-cumate + O2 => 2-Hydroxy-3-carboxy-6-oxo-7-methylocta-2,4-dienoate + H+ in the cytosol. rxn03562 (EC 1.13.11.-), encoded by nre:BES08_18560.
- Pyruvate + Propanal <=> 4-Hydroxy-2-oxohexanoate in the cytosol. 4-hydroxy-2-oxopentanoate aldolase(p-xylene) (EC 4.1.3.-, 4.1.3.39, 4.1.3.43), encoded by alc:OTEC02_08820.
- 2-Hydroxy-5-methyl-cis,cis-muconate <=> 2-Oxo-5-methyl-cis-muconate in the cytosol. 2-Hydroxy-5-Methyl-Cis,Cis-Muconate 2-Oxo-5-Methyl-Cis-Muconate Isomerase (EC 5.3.2.-), encoded by alc:OTEC02_07235.

Subsystem: Xylene degradation